Organism: Xenopus tropicalis
Source: TargetScanHuman 8.0
Method: default predictions from seed matches in 3' UTRs; a lower score predicts stronger repression; sites lie in this species' sequence aligned to the human 3' UTR, and genes are matched by the human symbol

Cumulative weighted context++ score -0.4 or lower (6):
snap25 fgf14 nrg1 heca cnr1 nrxn3

Score from -0.4 to -0.2 (17):
agfg1, bach2, bdnf, cxxc4, ebf3, elavl4, foxj3, gphn, mfap3l, nav3, nbea, rock1, RP6-24A23.6, rps6ka3, slitrk1, tnrc6a, tshz1

Score weaker than -0.2, or not scored (36):
AHSA2, ammecr1, atg7, atxn7l1, cdh2, chd7, dgkh, dicer1, DMD, dr1, epc2, fndc3a, fndc3b, hecw1, hey2, hmgb3, kpna4, magi2, mb21d2, mbd5, mrtfb, myef2, nfia, nrg3, pax6,
phip, phlpp1, robo2, runx1t1, srsf1, tnrc6b, tnrc6c, trio, usp15, xpo1, zic3

microRNA family: miR-190 (seed GAUAUGU)
Members: xtr-miR-190 UGAUAUGUUUGAUAUUAGGUU
